Pyruvate fermentation to lactate in Carnobacterium divergens DSM 20623

Class: Fermentation. Proteins placed by automatic annotation (unreviewed entries).

Sub-pathway: (S)-lactate from pyruvate
Step 1 of 1: L-lactate dehydrogenase (EC 1.1.1.27). Genes: ldh (IV74_GL001713, A0A0R2HXU1)
  (S)-lactate + NAD(+) = pyruvate + NADH + H(+) [RHEA:23444]
